Flp/Tad pili in Ensifer adhaerens Casida A

Genome GCF_000697965.2 (Alphaproteobacteria); 10 of 12 orthologous groups present.

- CpaA, Flp/Tad pilus assembly peptidase CpaA/TadV (COG4960): FA04_RS18230 (WP_034805070.1, 170 aa)
- CpaB, Flp/Tad pilus assembly protein CpaB/RcpC (COG3745): FA04_RS18235 (WP_034805067.1, 269 aa)
- CpaC, Flp/Tad pilus assembly secretin CpaC/RcpA (COG4964): FA04_RS18215 (WP_034805079.1, 137 aa), FA04_RS18240 (WP_051659690.1, 525 aa)
- CpaE, Flp/Tad pilus assembly ATPase CpaE/TadZ, contains N-terminal REC/TadZ_N domain (COG4963): FA04_RS18250 (WP_034805058.1, 428 aa)
- CpaF, Flp/Tad pilus assembly ATPase CpaF/TadA (COG4962): FA04_RS18255 (WP_034805055.1, 488 aa)
- Flp, Flp/Tad pilus pilin protein Flp (COG3847): FA04_RS18220 (WP_034805075.1, 61 aa), FA04_RS18225 (WP_034805073.1, 61 aa), FA04_RS34305 (WP_082566310.1, 55 aa)
- TadB, Flp/Tad pilus assembly platform protein TadB (COG4965): FA04_RS18260 (WP_034805052.1, 336 aa)
- TadC, Flp/Tad pilus assembly platform protein TadC (COG2064): FA04_RS18265 (WP_034805049.1, 328 aa)
- TadD, Flp/Tad pilus assembly pilotin TadD, contains TPR repeats (COG5010): FA04_RS18270 (WP_034805046.1, 274 aa), FA04_RS18815 (WP_034804746.1, 501 aa), FA04_RS25410 (WP_034800073.1, 1218 aa), FA04_RS32615 (WP_034796169.1, 671 aa)
- TadE, Flp/Tad pilus assembly protein TadE/TadG (TadG includes C-terminal von Willebrand factor A (vWFA) domain) (COG4961): FA04_RS08075 (WP_034795083.1, 140 aa), FA04_RS10710 (WP_034792590.1, 444 aa), FA04_RS18205 (WP_051659691.1, 195 aa), FA04_RS18210 (WP_034805082.1, 207 aa)
Not found in this genome: RcpB (COG6008), TadF (COG6007)
